# Carbapenem biosynthesis - Paracoccus aerodenitrificans
KEGG pathway paez00332
Organism: Paracoccus aerodenitrificans (Prokaryotes > Bacteria > Alphaproteobacteria > Paracoccus)
Genes are placed on KEGG's reference pathway by orthology. The organism may not use every step.
Class: Metabolism > Biosynthesis of other secondary metabolites

Reactions:
L-Glutamate => L-Glutamyl 5-phosphate. ATP + L-Glutamate <=> ADP + L-Glutamyl 5-phosphate (R00239, EC 2.7.2.11). Catalysed by glutamate 5-kinase: proB (PAE61_06980).
L-Glutamyl 5-phosphate => L-Glutamate 5-semialdehyde. L-Glutamate 5-semialdehyde + Orthophosphate + NADP+ <=> L-Glutamyl 5-phosphate + NADPH + H+ (R03313, EC 1.2.1.41). Catalysed by glutamate-5-semialdehyde dehydrogenase: PAE61_08090.
